Organism: Mus musculus (translated from human by orthology)

Regulation collected from pathway and interaction resources:
Max (Protein max) inhibits [this gene product] [Lit-BM-17, Wang; PMID 20195357]
Nfe2l2 (Nuclear factor erythroid 2-related factor 2) acts on [this gene product] [SPIKE; PMID 10913165]
Signalling regulators without a cited paper, each inhibits [this gene product]: Myc [Wang]
Myc (Myc proto-oncogene protein) represses transcription of [this gene product] [ExTRI, GEREDB, GOA; PMID 12110671, 9924025]
Ar (Androgen receptor) regulates transcription of [this gene product] [HTRIdb; PMID 20610535]
Atf1 (Cyclic AMP-dependent transcription factor ATF-1) activates (majority of sources) or inhibits [this gene product] [SIGNOR, TRRUST, DoRothEA confidence D; PMID 17565989]
Binding partners, no direction known: Bag4 [HuRI, IntAct; PMID 32296183]; Brd7 [HPRD, SPIKE; PMID 16169070]; Crmp1 [HPRD, SPIKE; PMID 16169070]; Daxx [HINT, IntAct, Lit-BM-17; PMID 21573799, 21988832]; Ell3 [HPRD, SPIKE; PMID 16169070]; [this gene product] [HINT, HPRD, IntAct; PMID 18991401, 1992356, 27617514, 27885765, 27934076, 28590729, 29359486, 30351078, 30770832, 30850661, 31497803, 32758492, 32972136, 33087927, 33124805, 33139928, 34284876, 34907237, 35017666, 35938521, 36322417, 36450447, 36504125, 36586403, 37529673, 37870198, 37918761, 38059469, 11591653, 25416956, 31515488]; Ftl1 [HINT, HPRD, IntAct, SPIKE; PMID 25910212, 33961781, 11591653, 16169070, 16189514, 21516116, 25416956, 31515488]; Fxr2 [HPRD, IntAct, SPIKE; PMID 16189514, 21653829, 31515488, 16713569]; Golm1 [HPRD, SPIKE; PMID 16169070]; Ncoa4 [HINT, IntAct, KEGG; PMID 26436293, 33961781, 35271311, 25327288]; Pacsin1 [SPIKE; PMID 20936779]; Tfrc [DIP, HINT; PMID 20133674, 30850661]; Tollip [SPIKE; PMID 20936779]; Tsc1 [HINT, InnateDB, IntAct, SPIKE; PMID 17355907, 21653829]; Ubr1 [HPRD, SPIKE; PMID 16169070]

Target: Fth1
Identifier: P09528
Protein name: Ferritin heavy chain